A KEGG organism pathway
Organism: Bartonella australis (Prokaryotes > Bacteria > Alphaproteobacteria > Bartonella)
Projected from a reference pathway through KEGG orthologs, so not all of it need apply to this organism.

## Reaction sequence 1
1) Pyruvate + Thiamin diphosphate => 2-(alpha-Hydroxyethyl)thiamine diphosphate. Pyruvate + Thiamin diphosphate <=> 2-(alpha-Hydroxyethyl)thiamine diphosphate + CO2 (R00014, EC 1.2.4.1). Catalysed by pyruvate dehydrogenase E1 component subunit alpha: pdhA (BAnh1_05000); pyruvate dehydrogenase E1 component subunit beta: pdhB (BAnh1_05010).
2) 2-(alpha-Hydroxyethyl)thiamine diphosphate + Enzyme N6-(lipoyl)lysine <=> [Dihydrolipoyllysine-residue acetyltransferase] S-acetyldihydrolipoyllysine + Thiamin diphosphate (R03270, EC 1.2.4.1). Catalysed by pyruvate dehydrogenase E1 component subunit alpha: pdhA; pyruvate dehydrogenase E1 component subunit beta: pdhB.
3) [Dihydrolipoyllysine-residue acetyltransferase] S-acetyldihydrolipoyllysine => Acetyl-CoA + Enzyme N6-(dihydrolipoyl)lysine. Acetyl-CoA + Enzyme N6-(dihydrolipoyl)lysine <=> CoA + [Dihydrolipoyllysine-residue acetyltransferase] S-acetyldihydrolipoyllysine (R02569, EC 2.3.1.12). Catalysed by pyruvate dehydrogenase E2 component (dihydrolipoyllysine-residue acetyltransferase): pdhC (BAnh1_05020).
* Alternative to steps 1-3: Pyruvate => Acetyl-CoA. Pyruvate + CoA + NAD+ <=> Acetyl-CoA + CO2 + NADH + H+ (R00209, EC 1.2.1.104). Catalysed by pyruvate dehydrogenase E1 component subunit alpha: pdhA; pyruvate dehydrogenase E1 component subunit beta: pdhB; dihydrolipoyl dehydrogenase: pdhD1 (BAnh1_05030), pdhD2 (BAnh1_12730); pyruvate dehydrogenase E2 component (dihydrolipoyllysine-residue acetyltransferase): pdhC.
4) Enzyme N6-(dihydrolipoyl)lysine <=> Enzyme N6-(lipoyl)lysine. Enzyme N6-(dihydrolipoyl)lysine + NAD+ <=> Enzyme N6-(lipoyl)lysine + NADH + H+ (R07618, EC 1.8.1.4). Catalysed by dihydrolipoyl dehydrogenase: pdhD1, pdhD2.

## Reaction sequence 2
1) Octanoyl-[acp] => [Lipoyl-carrier protein E2]-N6-octanoyl-L-lysine. Octanoyl-[acp] + Lipoyl-carrier protein E2 <=> [Lipoyl-carrier protein E2]-N6-octanoyl-L-lysine + Acyl-carrier protein (R12427, EC 2.3.1.181). Catalysed by lipoyl(octanoyl) transferase: lipB (BAnh1_06960).
2) [Lipoyl-carrier protein E2]-N6-octanoyl-L-lysine => Enzyme N6-(dihydrolipoyl)lysine. [Lipoyl-carrier protein E2]-N6-octanoyl-L-lysine + [Fe-S] cluster scaffold protein carrying a [4Fe-4S]2+ cluster + 2 S-Adenosyl-L-methionine + 2 Reduced [2Fe-2S] ferredoxin + 8 H+ <=> Enzyme N6-(dihydrolipoyl)lysine + [Fe-S] cluster scaffold protein + 2 Hydrogen sulfide + 4 Fe2+ + 2 L-Methionine + 2 5'-Deoxyadenosine + 2 Oxidized [2Fe-2S] ferredoxin (R12423, EC 2.8.1.8). Catalysed by lipoyl synthase: lipA (BAnh1_05040).
3) From the substrate of step 1: Octanoyl-[acp] => [Glycine cleavage system H]-N6-octanoyl-L-lysine. Octanoyl-[acp] + Glycine cleavage system H <=> [Glycine cleavage system H]-N6-octanoyl-L-lysine + Acyl-carrier protein (R12428, EC 2.3.1.181). Catalysed by lipoyl(octanoyl) transferase: lipB.
4) [Glycine cleavage system H]-N6-octanoyl-L-lysine => Dihydrolipoylprotein. [Glycine cleavage system H]-N6-octanoyl-L-lysine + [Fe-S] cluster scaffold protein carrying a [4Fe-4S]2+ cluster + 2 S-Adenosyl-L-methionine + 2 Reduced [2Fe-2S] ferredoxin + 8 H+ <=> Dihydrolipoylprotein + [Fe-S] cluster scaffold protein + 2 Hydrogen sulfide + 4 Fe2+ + 2 L-Methionine + 2 5'-Deoxyadenosine + 2 Oxidized [2Fe-2S] ferredoxin (R12424, EC 2.8.1.8). Catalysed by lipoyl synthase: lipA.

## Reaction sequence 3
1) Glycine + Lipoylprotein <=> [Protein]-S8-aminomethyldihydrolipoyllysine + CO2 (R03425, EC 1.4.4.2). Catalysed by glycine cleavage system P protein (glycine dehydrogenase): gcvP (BAnh1_10080).
2) [Protein]-S8-aminomethyldihydrolipoyllysine + Tetrahydrofolate <=> Dihydrolipoylprotein + 5,10-Methylenetetrahydrofolate + Ammonia (R04125, EC 2.1.2.10). Catalysed by glycine cleavage system T protein (aminomethyltransferase): gcvT (BAnh1_10100).
3) Dihydrolipoylprotein <=> Lipoylprotein. Dihydrolipoylprotein + NAD+ <=> Lipoylprotein + NADH + H+ (R03815, EC 1.8.1.4). Catalysed by dihydrolipoyl dehydrogenase: pdhD1, pdhD2.
4) From the substrate of step 2: Glycine + Tetrahydrofolate => Ammonia + 5,10-Methylenetetrahydrofolate. Glycine + Tetrahydrofolate + NAD+ <=> 5,10-Methylenetetrahydrofolate + Ammonia + CO2 + NADH + H+ (R01221, EC 1.4.1.27). Catalysed by glycine cleavage system P protein (glycine dehydrogenase): gcvP; dihydrolipoyl dehydrogenase: pdhD1, pdhD2; glycine cleavage system T protein (aminomethyltransferase): gcvT; glycine cleavage system H protein: gcvH (BAnh1_10090).

## Further reactions
* 2-Oxoglutarate + Thiamin diphosphate => 3-Carboxy-1-hydroxypropyl-ThPP. 2-Oxoglutarate + Thiamin diphosphate <=> 3-Carboxy-1-hydroxypropyl-ThPP + CO2 (R00621, EC 1.2.4.2). Catalysed by 2-oxoglutarate dehydrogenase E1 component: sucA (BAnh1_12750).
* 3-Carboxy-1-hydroxypropyl-ThPP + Enzyme N6-(lipoyl)lysine <=> [Dihydrolipoyllysine-residue succinyltransferase] S-succinyldihydrolipoyllysine + Thiamin diphosphate (R03316, EC 1.2.4.2). Catalysed by 2-oxoglutarate dehydrogenase E1 component: sucA.
* [Dihydrolipoyllysine-residue succinyltransferase] S-glutaryldihydrolipoyllysine => Enzyme N6-(dihydrolipoyl)lysine + Glutaryl-CoA. Glutaryl-CoA + Enzyme N6-(dihydrolipoyl)lysine <=> CoA + [Dihydrolipoyllysine-residue succinyltransferase] S-glutaryldihydrolipoyllysine (R02571, EC 2.3.1.61). Catalysed by 2-oxoglutarate dehydrogenase E2 component (dihydrolipoamide succinyltransferase): sucB (BAnh1_12740).
* [Dihydrolipoyllysine-residue succinyltransferase] S-succinyldihydrolipoyllysine => Succinyl-CoA + Enzyme N6-(dihydrolipoyl)lysine. Succinyl-CoA + Enzyme N6-(dihydrolipoyl)lysine <=> CoA + [Dihydrolipoyllysine-residue succinyltransferase] S-succinyldihydrolipoyllysine (R02570, EC 2.3.1.61). Catalysed by 2-oxoglutarate dehydrogenase E2 component (dihydrolipoamide succinyltransferase): sucB.

This pathway is Lipoic acid metabolism - Bartonella australis.
KEGG pathway baus00785
Class: Metabolism > Metabolism of cofactors and vitamins

## Modules complete in this genome
* Glycine cleavage system (M00621)
* Pyruvate oxidation, pyruvate => acetyl-CoA (M00307)
* Lipoic acid biosynthesis, plants and bacteria, octanoyl-ACP => dihydrolipoyl-E2/H (M00881)
